Pathway: oxycodone pharmacodynamics pathway
Species: Chlorocebus sabaeus
Database: Rat Genome Database Pathway Ontology annotations
Description: The pathway of oxycodone-target interaction and of the biochemical or physiological responses to drug. It is thought to act on different opioid receptors in different situations. Genetic variations can cause differences in the response of the organism to the drug.
Identifier: PW:0002446
Parent terms: is a oxycodone drug pathway
Evidence codes: ISO sequence orthology

Genes annotated directly: ISO from SMPDB (30):
ADRA1A, ATP1A1, ATP1A2, ATP1A3, ATP1A4, ATP1B1, ATP1B2, ATP1B3, ATP1B4, CACNA1A, CACNA2D2, CACNB1, CHRNA4, CHRNB2, DRD1, FXYD2, GRIN1, GRIN2A, GRIN3A, HTR1A, KCND2, KCNIP2, OPRM1, PCSK2, POMC,
SCN10A, SCN1B, SLC6A2, SLC6A3, SLC6A4
